Pathway: Lysosome - Aureibacter tunicatorum
KEGG pathway atk04142
Organism: Aureibacter tunicatorum (Prokaryotes > Bacteria > Bacteroidota > Aureibacter)
Derived from the reference map by orthology, which does not show that the pathway is active here.
Class: Cellular Processes > Transport and catabolism

[Genes]
- AUTU_05520: hypothetical protein [K13444; EC 1.8.3.7]
- AUTU_29340: hypothetical protein [K12373; EC 3.2.1.52]
- AUTU_48720: beta-N-acetylhexosaminidase [K12373; EC 3.2.1.52]
- AUTU_29320: beta-mannosidase [K01192; EC 3.2.1.25]
- aspG (AUTU_29350): asparaginase [K01444; EC 3.5.1.26]
